MapMan bin: Chromatin organisation > DNA methylation > RNA-independent DNA methylation > DNA methyltransferase (MET)
Species: Marchantia polymorpha
Database: MapMan bin assignment (PLAZA 5.0)
Identifier: 12.5.2.2
Parent bin: Chromatin organisation > DNA methylation > RNA-independent DNA methylation

Genes assigned to this bin (1):
- Mapoly0038s0027
